Vancomycin resistance - Desulfocapsa sulfexigens
KEGG pathway dsf01502
Organism: Desulfocapsa sulfexigens (Prokaryotes > Bacteria > Thermodesulfobacteriota > Desulfocapsa)
Projected from a reference pathway through KEGG orthologs, so not all of it need apply to this organism.
Class: Human Diseases > Drug resistance: antimicrobial

Genes:
- UWK_00107: ATP-grasp enzyme, D-alanine-D-alanine ligase [K01921; EC 6.3.2.4]
- UWK_00108: ATP-grasp enzyme, D-alanine-D-alanine ligase [K01921; EC 6.3.2.4]
- UWK_01853: D-alanine--D-alanine ligase [K01921; EC 6.3.2.4]
- UWK_02655: alanine racemase [K01775; EC 5.1.1.1]
- UWK_01734: UDP-N-acetylmuramyl pentapeptide synthase [K01929; EC 6.3.2.10]
- UWK_03488: Phospho-N-acetylmuramoyl-pentapeptide-transferase [K01000; EC 2.7.8.13]
- UWK_03486: UDP-N-acetylglucosamine--N-acetylmuramyl-(pentapeptide) pyrophosphoryl-undecaprenol N-acetylglucosamine transferase [K02563; EC 2.4.1.227]
